# Homologous recombination - Rhodococcus globerulus
KEGG pathway rgo03440
Organism: Rhodococcus globerulus (Prokaryotes > Bacteria > Actinomycetota > Rhodococcus)
Genes are placed on KEGG's reference pathway by orthology. The organism may not use every step.
Class: Genetic Information Processing > Replication and repair

Genes:
KYT97_18660: single-stranded DNA-binding protein [K03111]
KYT97_26315: single-stranded DNA-binding protein [K03111]
recF (KYT97_19485): DNA replication/repair protein RecF [K03629]
recO (KYT97_25670): DNA repair protein RecO [K03584]
recR (KYT97_21605): recombination mediator RecR [K06187]
recA (KYT97_01315): recombinase RecA [K03553]
polA (KYT97_05425): DNA polymerase I [K02335; EC 2.7.7.7]
ruvA (KYT97_02395): Holliday junction branch migration protein RuvA [K03550]
ruvB (KYT97_02400): Holliday junction branch migration DNA helicase RuvB [K03551; EC 5.6.2.4]
ruvC (KYT97_02390): crossover junction endodeoxyribonuclease RuvC [K01159; EC 3.1.21.10]
recG (KYT97_00070): ATP-dependent DNA helicase RecG [K03655; EC 5.6.2.4]
KYT97_23370: UvrD-helicase domain-containing protein [K03582; EC 3.1.11.5]
recC (KYT97_23365): exodeoxyribonuclease V subunit gamma [K03583; EC 3.1.11.5]
recD (KYT97_23375): exodeoxyribonuclease V subunit alpha [K03581; EC 3.1.11.5]
dnaE (KYT97_06365): DNA polymerase III subunit alpha [K02337; EC 2.7.7.7]
dnaN (KYT97_19480): DNA polymerase III subunit beta [K02338; EC 2.7.7.7]
KYT97_21555: DNA polymerase III subunit gamma and tau [K02343; EC 2.7.7.7]
holA (KYT97_25940): DNA polymerase III subunit delta [K02340; EC 2.7.7.7]
KYT97_22155: DNA polymerase III subunit delta' [K02341; EC 2.7.7.7]
KYT97_06655: DEDD exonuclease domain-containing protein [K02342; EC 2.7.7.7]
KYT97_24220: 3'-5' exonuclease [K02342; EC 2.7.7.7]
KYT97_27370: TerD family protein [K02342; EC 2.7.7.7]
KYT97_03180: primosomal protein N' [K04066; EC 5.6.2.4]
